Organism: Arabidopsis thaliana
Source: MapMan bin assignment (Mercator4 X4, Ensembl Plants 39)

Genes assigned to this bin (1):
- VPS15 (protein kinase family protein / WD-40 repeat family protein)

MapMan bin: Protein modification > phosphorylation > VPS15 kinase
Identifier: 18.8.20
Parent bin: Protein modification > phosphorylation
